# Cell wall organisation > hemicellulose

Organism: Setaria viridis
Source: MapMan bin assignment (PLAZA 5.0)

Cell wall organisation > hemicellulose > xyloglucan (53):
LOC117854238 LOC117846577 LOC117866435 LOC117858914 LOC117866925 LOC117836213 LOC117839483 LOC117865088 LOC117846063 LOC117851638 LOC117853289 LOC117838822 LOC117839364 LOC117846640 LOC117859889 LOC117853309 LOC117839247 LOC117842999 LOC117835742 LOC117857303 LOC117863404 LOC117858831 LOC117844679 LOC117865057 LOC117858924
LOC117846198 LOC117839227 LOC117858514 LOC117838284 LOC117846391 LOC117838075 LOC117840007 LOC117842306 Sevir.9G277800 LOC117853972 LOC117842492 LOC117853278 LOC117843366 LOC117839482 LOC117843130 LOC117839233 LOC117840429 LOC117858255 LOC117863352 LOC117850085 LOC117853777 LOC117862439 LOC117838511 LOC117853325 LOC117840422
LOC117863403 LOC117863059 LOC117853965

Cell wall organisation > hemicellulose > xylan (64):
- LOC117840824 (xylan O-acetyltransferase 6)
- LOC117847827 (probable xylan O-acetyltransferase 9)
- LOC117839041 (probable xylan O-acetyltransferase 8)
- Sevir.1G177300
- LOC117849662 (endo-1,4-beta-xylanase 1)
- LOC117841511 (probable galacturonosyltransferase-like 9)
- LOC117850447 (probable glucuronosyltransferase Os01g0926600)
- LOC117839693 (probable galacturonosyltransferase-like 1)
- LOC117837239 (protein REDUCED WALL ACETYLATION 1)
- LOC117842954 (UDP-glucuronate:xylan alpha-glucuronosyltransferase 1)
- LOC117858808 (xylan O-acetyltransferase 1)
- LOC117837177 (xylan O-acetyltransferase 14)
- LOC117848217 (probable glucuronosyltransferase Os01g0926700)
- LOC117862401 (probable galacturonosyltransferase-like 3)
- LOC117833814 (xylan O-acetyltransferase 4)
- LOC117844652 (xylan O-acetyltransferase 7)
- LOC117858500 (beta-1,2-xylosyltransferease XAX1)
- LOC117850838 (probable glucuronosyltransferase Os01g0926700)
- LOC117864157 (probable glucuronosyltransferase Os04g0398600)
- LOC117842942 (probable glucuronosyltransferase Os03g0287800)
- LOC117865299 (probable glucuronosyltransferase Os04g0650300)
- LOC117840189 (endo-1,4-beta-xylanase 1)
- LOC117854630 (beta-1,2-xylosyltransferease XAX1)
- LOC117849684 (probable beta-1,4-xylosyltransferase GT43E)
- LOC117855047 (endo-1,4-beta-xylanase 1)
- LOC117863461 (probable glucuronosyltransferase Os04g0103100)
- LOC117863031 (protein REDUCED WALL ACETYLATION 3)
- LOC117840455 (endo-1,4-beta-xylanase 1)
- LOC117863616 (xylan O-acetyltransferase 13)
- LOC117848836 (probable beta-1,4-xylosyltransferase GT43A)
- LOC117850075 (xylan O-acetyltransferase 5)
- LOC117852817 (xylan O-acetyltransferase 13)
- LOC117842131 (endo-1,4-beta-xylanase 1)
- LOC117853305 (probable beta-1,4-xylosyltransferase IRX14)
- LOC117858774 (probable glucuronosyltransferase Os01g0926600)
- LOC117856626 (protein REDUCED WALL ACETYLATION 1)
- LOC117863619 (probable pterin-4-alpha-carbinolamine dehydratase, chloroplastic)
- LOC117861803 (alpha-1,3-arabinosyltransferase XAT2)
- LOC117841072 (probable galacturonosyltransferase-like 4)
- LOC117833196 (xylan O-acetyltransferase 13)
- LOC117840489 (probable galacturonosyltransferase-like 7)
- LOC117855608 (probable glucuronosyltransferase Os10g0205300)
- LOC117850879 (UDP-glucuronate:xylan alpha-glucuronosyltransferase 1)
- LOC117840653 (UDP-glucuronate:xylan alpha-glucuronosyltransferase 2)
- LOC117858801 (UDP-glucuronate:xylan alpha-glucuronosyltransferase 1)
- LOC117864963 (xylan O-acetyltransferase 4)
- LOC117855809 (endo-1,4-beta-xylanase 1)
- LOC117850390 (protein REDUCED WALL ACETYLATION 3)
- LOC117851306 (probable galacturonosyltransferase-like 9)
- LOC117856198 (probable glucuronosyltransferase Os01g0157700)
- LOC117863703 (glucuronoxylan 4-O-methyltransferase 1)
- LOC117833195 (xylan O-acetyltransferase 13)
- LOC117839521 (probable glucuronosyltransferase Os03g0287800)
- LOC117856896 (probable beta-1,4-xylosyltransferase IRX9L)
- LOC117858352 (probable glucuronosyltransferase Os01g0926700)
- LOC117840165 (endo-1,4-beta-xylanase 1)
- LOC117856108 (UDP-glucuronate:xylan alpha-glucuronosyltransferase 1)
- LOC117858151 (probable glucuronosyltransferase Os01g0926400)
- LOC117839174 (probable glucuronosyltransferase Os03g0107900)
- LOC117839426 (probable xylan O-acetyltransferase 10)
- LOC117840137 (probable xylan O-acetyltransferase 11)
- LOC117853073 (alpha-1,3-arabinosyltransferase XAT3)
- LOC117843128 (probable galacturonosyltransferase-like 4)
- LOC117853785 (beta-1,2-xylosyltransferease XAX1)

Cell wall organisation > hemicellulose > heteromannan (32):
LOC117833780 LOC117835991 LOC117837010 LOC117838823 LOC117838849 LOC117839677 LOC117842849 LOC117844142 LOC117844220 LOC117845674 LOC117847801 LOC117849752 LOC117850008 LOC117851284 LOC117851435 LOC117852282 LOC117852312 LOC117853883 LOC117853982 LOC117856697 LOC117857225 LOC117857386 LOC117858807 LOC117860234 LOC117861076
LOC117861806 LOC117862834 LOC117866516 LOC117866933 LOC117866936 LOC117866938 Sevir.8G010950

Cell wall organisation > hemicellulose > mixed-linked glucan (8):
- Sevir.2G358800
- LOC117860234 (probable mixed-linked glucan synthase 6)
- LOC117844615 (probable mixed-linked glucan synthase 3)
- LOC117841622 (cellulose synthase-like protein H1)
- LOC117844611 (probable mixed-linked glucan synthase 9)
- LOC117865243 (cellulose synthase-like protein H1)
- LOC117844610 (probable mixed-linked glucan synthase 8)
- LOC117844612 (mixed-linked glucan synthase 4)

Cell wall organisation > hemicellulose > arabinogalactan (19):
LOC117852059, LOC117842752, LOC117850675, LOC117839241, LOC117866501, LOC117854554, LOC117849601, LOC117848510, LOC117861425, LOC117863373, LOC117857064, LOC117861887, Sevir.5G405900, LOC117858380, LOC117847244, LOC117862571, LOC117852838, LOC117866700, LOC117840105

Identifier: 21.2
Parent bin: Cell wall organisation
Child terms with annotated genes: Cell wall organisation > hemicellulose > xyloglucan (53); Cell wall organisation > hemicellulose > xylan (64); Cell wall organisation > hemicellulose > heteromannan (32); Cell wall organisation > hemicellulose > mixed-linked glucan (8); Cell wall organisation > hemicellulose > arabinogalactan (19)
